Exopolysaccharide biosynthesis - Halobacillus salinarum
KEGG pathway hsan00543
Organism: Halobacillus salinarum (Prokaryotes > Bacteria > Bacilli > Halobacillus)
The steps and any description are KEGG's general ones. This genome's genes are matched to them by orthology.
Only part of this genome's gene assignments is listed here.
Class: Metabolism > Glycan biosynthesis and metabolism

Extracellular polysaccharides or exopolysaccharides (EPS) are diverse macromolecules synthesized by microorganisms and secreted into the surrounding environment. Major parts of biofilms for bacterial communities are formed by exopolysaccharides, such as colonic acid, alginate, Psl polysaccharide, poly-N-acetyl-glucosamine and vibrio polysaccharide. Other examples of EPSs include amylovoran and stewartan in plant-pathogenic bacteria, as well as industrially used xanthan.

Genes
- cysE (MUN89_01255): serine O-acetyltransferase [K00640; EC 2.3.1.30]
- MUN89_07080: undecaprenyl/decaprenyl-phosphate alpha-N-acetylglucosaminyl 1-phosphate transferase [K02851; EC 2.7.8.33, 2.7.8.35]
- MUN89_17805: glycosyltransferase family 2 protein [K11936; EC 2.4.1.-]
